# 676753914 targets

Organism: Sisymbrium irio
Source: PlantRegMap
Method: promoter scan with the factor's binding motif, no further support

Genes with the motif in their promoter (1388):
676695156, 676695210, 676695212, 676695214, 676695262, 676695362, 676695380, 676695416, 676695442, 676695538, 676695576, 676695654, 676695664, 676695692, 676695754, 676695758, 676695798, 676695824, 676695850, 676695852, 676695960, 676695966, 676695968, 676696034, 676696052,
676696080, 676696124, 676696126, 676696292, 676696312, 676696322, 676696338, 676696340, 676696358, 676696520, 676696576, 676696632, 676696690, 676696698, 676696788, 676696824, 676696836, 676696918, 676696928, 676696968, 676696978, 676697052, 676697088, 676697124, 676697144,
676697284, 676697384, 676697396, 676697406, 676697474, 676697478, 676697518, 676697534, 676697536, 676697604, 676697606, 676697622, 676697652, 676697674, 676697946, 676698016, 676698076, 676698508, 676698542, 676698668, 676698690, 676698792, 676698888, 676698892, 676698920,
676698990, 676699042, 676699058, 676699122, 676699138, 676699276, 676699304, 676699306, 676699344, 676699430, 676699542, 676699628, 676699824, 676699836, 676699934, 676699970, 676699978, 676700090, 676700100, 676700180, 676700188, 676700192, 676700244, 676700294, 676700312,
676700428, 676700436, 676700470, 676700478, 676700500, 676700522, 676700538, 676700554, 676700562, 676700594, 676700650, 676700672, 676700770, 676700784, 676700932, 676700938, 676700948, 676700964, 676701144, 676701150, 676701198, 676701270, 676701610, 676701644, 676701652,
676701656, 676701706, 676701768, 676701804, 676701894, 676701920, 676701962, 676701988, 676702028, 676702102, 676702244, 676702296, 676702456, 676702502, 676702626, 676702842, 676702904, 676702962, 676702968, 676703044, 676703052, 676703210, 676703212, 676703344, 676703394,
676703490, 676703616, 676703676, 676703740, 676703770, 676703822, 676703844, 676703846, 676703972, 676704004, 676704198, 676704200, 676704310, 676704370, 676704450, 676704490, 676704516, 676704588, 676704602, 676704626, 676704628, 676704718, 676704762, 676704774, 676704836,
676704970, 676705026, 676705028, 676705088, 676705104, 676705202, 676705254, 676705356, 676705358, 676705470, 676705628, 676705666, 676705704, 676705802, 676705814, 676705866, 676705890, 676705928, 676706036, 676706048, 676706050, 676706070, 676706140, 676706230, 676706258,
676706260, 676706332, 676706398, 676706480, 676706564, 676706604, 676706612, 676706984, 676707014, 676707096, 676707116, 676707118, 676707162, 676707172, 676707262, 676707284, 676707286, 676707316, 676707400, 676707404, 676707498, 676707502, 676707508, 676707528, 676707568,
676707580, 676707630, 676707674, 676707700, 676707710, 676707784, 676707814, 676707924, 676707946, 676708006, 676708008, 676708076, 676708188, 676708248, 676708354, 676708564, 676708636, 676708710, 676708788, 676708810, 676709216, 676709246, 676709270, 676709288, 676709304,
676709306, 676709312, 676709314, 676709322, 676709324, 676709430, 676709512, 676709514, 676709536, 676709666, 676709718, 676709736, 676709764, 676709814, 676709932, 676710014, 676710124, 676710126, 676710154, 676710158, 676710168, 676710170, 676710192, 676710216, 676710228,
676710264, 676710312, 676710504, 676710634, 676710734, 676710876, 676711096, 676711272, 676711332, 676711394, 676711424, 676711498, 676711570, 676711640, 676711664, 676711672, 676711684, 676711744, 676711870, 676711900, 676711914, 676711928, 676711942, 676711954, 676711964,
676711998, 676712018, 676712056, 676712084, 676712164, 676712200, 676712320, 676712454, 676712456, 676712518, 676712524, 676712526, 676712592, 676712612, 676712728, 676713030, 676713088, 676713090, 676713128, 676713364, 676713368, 676713490, 676713512, 676713534, 676713608,
676713616, 676713772, 676713828, 676713926, 676713948, 676713996, 676714012, 676714174, 676714416, 676714484, 676714722, 676714738, 676714742, 676715028, 676715038, 676715088, 676715122, 676715124, 676715204, 676715230, 676715292, 676715336, 676715406, 676715570, 676715630,
676715786, 676715800, 676715848, 676715944, 676716026, 676716050, 676716132, 676716318, 676716330, 676716392, 676716394, 676716416, 676716578, 676716702, 676716724, 676716784, 676716806, 676716974, 676716982, 676717102, 676717182, 676717324, 676717326, 676717358, 676717502,
676717518, 676717534, 676717570, 676717662, 676717740, 676717828, 676717910, 676718052, 676718280, 676718328, 676718394, 676718424, 676718480, 676718560, 676718654, 676718830, 676718832, 676718912, 676718978, 676718988, 676719128, 676719204, 676719208, 676719240, 676719340,
676719368, 676719426, 676719706, 676719740, 676719916, 676720054, 676720088, 676720096, 676720098, 676720124, 676720152, 676720248, 676720280, 676720322, 676720366, 676720386, 676720520, 676720716, 676720726, 676720738, 676720784, 676720894, 676720940, 676720966, 676721202,
676721274, 676721330, 676721420, 676721492, 676721500, 676721502, 676721520, 676721524, 676721590, 676721858, 676722302, 676722310, 676722426, 676722494, 676722594, 676722604, 676722700, 676722780, 676722840, 676722842, 676722884, 676722954, 676722982, 676722984, 676723180,
676723228, 676723242, 676723532, 676723590, 676723592, 676723604, 676723712, 676723734, 676723754, 676724090, 676724124, 676724198, 676724232, 676724250, 676724252, 676724298, 676724406, 676724534, 676724538, 676724610, 676724612, 676724614, 676724740, 676724858, 676724880,
676724892, 676725042, 676725066, 676725104, 676725126, 676725228, 676725342, 676725402, 676725408, 676725526, 676725662, 676725760, 676725938, 676725958, 676726246, 676726302, 676726314, 676726420, 676726630, 676726696, 676726704, 676726742, 676726892, 676726998, 676727026,
676727068, 676727210, 676727222, 676727260, 676727336, 676727366, 676727382, 676727476, 676727512, 676727540, 676727550, 676727712, 676727774, 676727954, 676728218, 676728226, 676728418, 676728442, 676728536, 676728582, 676728716, 676728850, 676728854, 676728894, 676729110,
676729168, 676729218, 676729720, 676729784, 676729916, 676729984, 676729992, 676730006, 676730048, 676730174, 676730240, 676730250, 676730280, 676730342, 676730374, 676730388, 676730426, 676730448, 676730498, 676730504, 676730692, 676730708, 676730820, 676731016, 676731028,
676731162, 676731268, 676731276, 676731470, 676731502, 676731540, 676731578, 676731810, 676731852, 676731854, 676731880, 676731902, 676731908, 676731912, 676731930, 676731986, 676731988, 676731996, 676732044, 676732050, 676732284, 676732400, 676732502, 676732728, 676732816,
676732824, 676732924, 676732976, 676733008, 676733072, 676733100, 676733222, 676733300, 676733332, 676733366, 676733370, 676733446, 676733468, 676733582, 676733636, 676733638, 676734090, 676734226, 676734260, 676734422, 676734450, 676734452, 676734496, 676734570, 676734664,
676734782, 676734814, 676734992, 676734998, 676735216, 676735232, 676735264, 676735336, 676735356, 676735454, 676735600, 676735680, 676735742, 676735758, 676735766, 676736044, 676736080, 676736082, 676736102, 676736228, 676736410, 676736570, 676736638, 676736678, 676736680,
676736716, 676736718, 676736864, 676736890, 676736898, 676736902, 676736978, 676737156, 676737158, 676737308, 676737310, 676737314, 676737316, 676737352, 676737404, 676737574, 676737602, 676737668, 676737670, 676737842, 676738060, 676738114, 676738134, 676738164, 676738210,
676738300, 676738418, 676738472, 676738510, 676738650, 676738834, 676738850, 676738970, 676739018, 676739032, 676739116, 676739252, 676739342, 676739346, 676739400, 676739472, 676739476, 676739508, 676739546, 676739586, 676739608, 676739692, 676739856, 676739858, 676740024,
676740032, 676740066, 676740140, 676740146, 676740280, 676740354, 676740388, 676740542, 676740612, 676740616, 676740784, 676740840, 676740844, 676740992, 676740996, 676740998, 676741084, 676741104, 676741290, 676741358, 676741462, 676741474, 676741664, 676741722, 676741728,
676741862, 676741926, 676741964, 676741976, 676741978, 676742066, 676742090, 676742216, 676742422, 676742424, 676742486, 676742526, 676742528, 676742576, 676742724, 676742774, 676742832, 676743168, 676743206, 676743452, 676743488, 676743496, 676743524, 676743582, 676743608,
676743752, 676743828, 676744220, 676744268, 676744520, 676744790, 676744834, 676744844, 676744884, 676744994, 676745002, 676745112, 676745208, 676745210, 676745224, 676745252, 676745272, 676745396, 676745400, 676745490, 676745584, 676745622, 676745858, 676746032, 676746062,
676746070, 676746116, 676746120, 676746194, 676746456, 676746472, 676746516, 676746648, 676746652, 676746654, 676746866, 676746882, 676746886, 676747060, 676747062, 676747082, 676747132, 676747204, 676747308, 676747310, 676747494, 676747566, 676747588, 676747636, 676747694,
676747698, 676747738, 676747808, 676747938, 676748258, 676748504, 676748522, 676748524, 676748526, 676748536, 676748640, 676748642, 676748656, 676748658, 676748798, 676748818, 676748828, 676749100, 676749104, 676749108, 676749280, 676749302, 676749408, 676749422, 676749448,
676749452, 676749572, 676749574, 676749684, 676749686, 676749774, 676749856, 676749978, 676750070, 676750208, 676750382, 676750414, 676750426, 676750430, 676750446, 676750590, 676750710, 676750806, 676750874, 676750876, 676750882, 676750896, 676750898, 676750916, 676750930,
676751100, 676751102, 676751180, 676751188, 676751194, 676751396, 676751504, 676751574, 676751576, 676751624, 676751694, 676751866, 676752000, 676752168, 676752566, 676752568, 676752858, 676752970, 676753032, 676753040, 676753160, 676753532, 676753670, 676753778, 676753844,
676753888, 676753890, 676753916, 676753942, 676753976, 676754286, 676754310, 676754328, 676754462, 676754584, 676754636, 676754788, 676754912, 676755258, 676755278, 676755502, 676755530, 676755532, 676755640, 676755842, 676755896, 676755912, 676756060, 676756068, 676756272,
676756324, 676756430, 676756460, 676756502, 676756622, 676756626, 676756644, 676756668, 676756678, 676756716, 676756754, 676756902, 676756928, 676756930, 676756988, 676757054, 676757090, 676757152, 676757192, 676757380, 676757488, 676757490, 676757566, 676757642, 676757652,
676757676, 676757746, 676757768, 676757878, 676757976, 676758040, 676758148, 676758254, 676758324, 676758330, 676758332, 676758334, 676758370, 676758380, 676758482, 676758564, 676758612, 676758616, 676758680, 676758790, 676758986, 676759004, 676759160, 676759164, 676759220,
676759388, 676759456, 676759466, 676759578, 676759630, 676759818, 676760180, 676760290, 676760418, 676760468, 676760474, 676760476, 676760500, 676760604, 676760682, 676760710, 676760746, 676760794, 676760842, 676760964, 676761324, 676761328, 676761376, 676761378, 676761384,
676761494, 676761618, 676761676, 676761678, 676761902, 676761916, 676762042, 676762064, 676762094, 676762104, 676762238, 676762514, 676762564, 676762760, 676762870, 676762914, 676763018, 676763048, 676763136, 676763146, 676763210, 676763374, 676763404, 676763526, 676763562,
676763654, 676763686, 676763698, 676763796, 676763798, 676763830, 676763838, 676764042, 676764054, 676764198, 676764200, 676764222, 676764280, 676764306, 676764320, 676764324, 676764462, 676764658, 676764748, 676764810, 676764914, 676765028, 676765056, 676765082, 676765140,
676765164, 676765306, 676765318, 676765378, 676765424, 676765566, 676765588, 676765610, 676765662, 676765792, 676765858, 676765882, 676765888, 676766072, 676766160, 676766378, 676766522, 676766622, 676766650, 676766724, 676766786, 676766792, 676766854, 676766962, 676766966,
676766988, 676766990, 676767046, 676767378, 676767432, 676767496, 676767498, 676767682, 676767766, 676767772, 676767792, 676767806, 676767820, 676767834, 676767870, 676767962, 676768078, 676768128, 676768160, 676768400, 676768410, 676768434, 676768470, 676768532, 676768574,
676768622, 676768678, 676768680, 676768738, 676768850, 676768920, 676769156, 676769204, 676769206, 676769236, 676769242, 676769560, 676769562, 676769630, 676769676, 676769690, 676769818, 676769820, 676769948, 676770112, 676770274, 676770288, 676770396, 676770512, 676770550,
676770686, 676770802, 676770892, 676770918, 676770970, 676771114, 676771126, 676771138, 676771218, 676771270, 676771278, 676771402, 676771644, 676771740, 676771878, 676772036, 676772130, 676772132, 676772134, 676772136, 676772150, 676772266, 676772366, 676772560, 676772562,
676772582, 676772636, 676772650, 676772968, 676773038, 676773084, 676773086, 676773148, 676773150, 676773278, 676773462, 676773484, 676773508, 676773544, 676773562, 676773578, 676773612, 676773632, 676773802, 676773804, 676774022, 676774208, 676774270, 676774334, 676774486,
676774500, 676774506, 676774752, 676774758, 676774806, 676774942, 676774960, 676774974, 676775040, 676775214, 676775366, 676775504, 676775506, 676775508, 676775514, 676775574, 676775688, 676775714, 676775724, 676775800, 676775806, 676775844, 676776096, 676776404, 676776490,
676776498, 676776542, 676776674, 676776728, 676776762, 676776798, 676776818, 676776872, 676776882, 676777050, 676777140, 676777146, 676777298, 676777338, 676777348, 676777452, 676777470, 676777528, 676777586, 676777606, 676777626, 676777662, 676777752, 676777796, 676777806,
676777828, 676777846, 676777848, 676777924, 676777942, 676778034, 676778046, 676778148, 676778150, 676778198, 676778240, 676778258, 676778268, 676778300, 676778312, 676778328, 676778384, 676778502, 676778736, 676778778, 676778816, 676778822, 676778898, 676778966, 676779036,
676779146, 676779148, 676779158, 676779226, 676779244, 676779454, 676779456, 676779470, 676779568, 676779598, 676779648, 676779816, 676779840, 676779848, 676780186, 676780194, 676780242, 676780292, 676780312, 676780360, 676780398, 676780518, 676780522, 676780594, 676780806,
676780866, 676781006, 676781024, 676781026, 676781160, 676781162, 676781204, 676781220, 676781470, 676781838, 676781930, 676782428, 676782440, 676782494, 676782520, 676782584, 676782768, 676782876, 676782950, 676783076, 676783338, 676783340, 676783342, 676783500, 676783894,
676783906, 676783936, 676784068, 676784150, 676784200, 676784240, 676784326, 676784334, 676784396, 676784664, 676784670, 676784674, 676784862, 676785058, 676785280, 676785384, 676785474, 676785528, 676785558, 676785612, 676785670, 676785720, 676785770, 676785852, 676785866,
676785868, 676785916, 676785992, 676786030, 676786056, 676786112, 676786336, 676786340, 676786394, 676786398, 676786558, 676786638, 676786856, 676786858, 676786860, 676786898, 676786900, 676786958, 676786990, 676787126, 676787214, 676787520, 676787530, 676787604, 676787614,
676787722, 676787764, 676787820, 676787968, 676788120, 676788286, 676788288, 676788300, 676788386, 676788534, 676788600, 676788658, 676788690, 676788750, 676788768, 676788922, 676788926, 676789010, 676789068, 676789230, 676789290, 676789366, 676789608, 676789706, 676789816,
676789920, 676789934, 676789970, 676790084, 676790230, 676790336, 676790524, 676790656, 676790768, 676790788, 676790794, 676790886, 676790976, 676791332, 676791354, 676791558, 676791680, 676791838, 676791866, 676791892, 676791896, 676791986, 676792080, 676792114, 676792282,
676792392, 676792424, 676792776, 676792786, 676792842, 676792938, 676793092, 676793132, 676793200, 676793244, 676793290, 676793396, 676793518, 676793528, 676793562, 676793620, 676793662, 676793706, 676793708, 676793788, 676793900, 676793986, 676793994, 676794422, 676794488,
676794490, 676794516, 676794546, 676794598, 676794670, 676794682, 676794684, 676794828, 676794852, 676794908, 676794918, 676795040, 676795044
